Organism: Reinekea blandensis MED297. Proteins placed by automatic annotation (unreviewed entries).

Sub-pathway: L-glutamate and succinate from L-arginine
Step 2 of 5: N-succinylarginine dihydrolase (EC 3.5.3.23). Genes: astB (MED297_08541, A4BJ09)
  N(2)-succinyl-L-arginine + 2 H2O + 2 H(+) = N(2)-succinyl-L-ornithine + 2 NH4(+) + CO2 [RHEA:19533]
Step 4 of 5: succinylglutamate-semialdehyde dehydrogenase (EC 1.2.1.71). Genes: astD (MED297_08546, A4BJ10)
  N-succinyl-L-glutamate 5-semialdehyde + NAD(+) + H2O = N-succinyl-L-glutamate + NADH + 2 H(+) [RHEA:10812]
Step 5 of 5: succinylglutamate desuccinylase (EC 3.5.1.96). Genes: astE (MED297_09571, A4BK50)
  N-succinyl-L-glutamate + H2O = L-glutamate + succinate [RHEA:15169]

Pathway: L-arginine degradation via AST pathway (amino-acid degradation) in Reinekea blandensis MED297.
